UMP biosynthesis via de novo pathway in Liquorilactobacillus uvarum DSM 19971

Class: Pyrimidine metabolism. Proteins placed by automatic annotation (unreviewed entries).

Sub-pathway: (S)-dihydroorotate from bicarbonate
Step 1 of 3: carbamoyl-phosphate synthase (glutamine-hydrolyzing) (EC 6.3.5.5); glutaminase (EC 3.5.1.2). Genes: carA (FD20_GL000078, A0A0R1Q328)
  hydrogencarbonate + L-glutamine + 2 ATP + H2O = carbamoyl phosphate + L-glutamate + 2 ADP + phosphate + 2 H(+) [RHEA:18633]
  L-glutamine + H2O = L-glutamate + NH4(+) [RHEA:15889]
Step 1 of 3: carbamoyl-phosphate synthase (glutamine-hydrolyzing) (EC 6.3.5.5); carbamoyl-phosphate synthase (ammonia) (EC 6.3.4.16). Genes: carB (FD20_GL000077, A0A0R1Q3Q1)
  hydrogencarbonate + L-glutamine + 2 ATP + H2O = carbamoyl phosphate + L-glutamate + 2 ADP + phosphate + 2 H(+) [RHEA:18633]
  hydrogencarbonate + NH4(+) + 2 ATP = carbamoyl phosphate + 2 ADP + phosphate + 2 H(+) [RHEA:18029]
Step 2 of 3: aspartate carbamoyltransferase (EC 2.1.3.2). Genes: pyrB (FD20_GL000080, A0A0R1Q2Z7)
  carbamoyl phosphate + L-aspartate = N-carbamoyl-L-aspartate + phosphate + H(+) [RHEA:20013]
Step 3 of 3: dihydroorotase (EC 3.5.2.3). Genes: pyrC (FD20_GL000079, A0A0R1Q3T3)
  (S)-dihydroorotate + H2O = N-carbamoyl-L-aspartate + H(+) [RHEA:24296]

Sub-pathway: orotate from (S)-dihydroorotate (NAD(+) route)
Step 1 of 1: dihydroorotate dehydrogenase (NAD(+)) (EC 1.3.1.14). Genes: pyrD (FD20_GL000075, A0A0R1Q936)
  (S)-dihydroorotate + NAD(+) = orotate + NADH + H(+) [RHEA:13513]
  (S)-dihydroorotate + A = orotate + AH2 [RHEA:18073]

Sub-pathway: UMP from orotate
Step 1 of 2: orotate phosphoribosyltransferase (EC 2.4.2.10). Genes: pyrE (FD20_GL000073, A0A0R1QDX6)
  orotidine 5'-phosphate + diphosphate = orotate + 5-phospho-alpha-D-ribose 1-diphosphate [RHEA:10380]
Step 2 of 2: orotidine-5'-phosphate decarboxylase (EC 4.1.1.23). Genes: pyrF (FD20_GL000074, A0A0R1Q339)
  orotidine 5'-phosphate + H(+) = UMP + CO2 [RHEA:11596]

Not placed at a step:
Member: dihydroorotate oxidase (fumarate) (EC 1.3.98.1). Genes: pyrD (FD20_GL000390, A0A0R1Q968)
  (S)-dihydroorotate + fumarate = orotate + succinate [RHEA:30059]
  (S)-dihydroorotate + A = orotate + AH2 [RHEA:18073]
Other members. Genes: pyrK (FD20_GL000076, A0A0R1QDC3)
